Organism: Sulfidibacter corallicola. Proteins placed by automatic annotation (unreviewed entries).

Other members. Genes: J3U87_30685 (A0A8A4TM77)

Pathway: purine nucleoside salvage (purine metabolism) in Sulfidibacter corallicola.
